Starch and sucrose metabolism - Drosophila serrata
KEGG pathway dsr00500
Organism: Drosophila serrata (Eukaryotes > Animals > Insects > Diptera)
Projected from a reference pathway through KEGG orthologs, so not all of it need apply to this organism.
Class: Metabolism > Carbohydrate metabolism

Glycogen biosynthesis, glucose-1P => glycogen/starch (module M00854, complete in this genome):
Step 1: D-Glucose 1-phosphate => UDP-glucose. UTP + D-Glucose 1-phosphate <=> Diphosphate + UDP-glucose (R00289, EC 2.7.7.9). Catalysed by UTP--glucose-1-phosphate uridylyltransferase: UGP (110190819).
Step 2: UDP-glucose => Amylose. UDP-glucose + Amylose <=> UDP + Amylose (R00292, EC 2.4.1.11). Catalysed by glycogen synthase: GlyS (110188396); glycogenin: Gyg (110181131).
Step 3: From the substrate of step 1: D-Glucose 1-phosphate => ADP-glucose. Reaction R00948. No gene is listed for this step.
Step 4: ADP-glucose => Amylose. Reaction R02421. No gene is listed for this step.
Step 5: Amylose <=> Starch (R02110, EC 2.4.1.18). Catalysed by 1,4-alpha-glucan branching enzyme: AGBE (110179191).

Glycogen degradation, glycogen => glucose-6P (module M00855, complete in this genome):
Step 1: Starch => D-Glucose 1-phosphate. Starch + Orthophosphate <=> Amylose + D-Glucose 1-phosphate (R02111, EC 2.4.1.1). Catalysed by glycogen phosphorylase: Glyp (110182260); glycogen debranching enzyme: 110180042.
Step 2: D-Glucose 1-phosphate <=> D-Glucose 6-phosphate (R08639, EC 5.4.2.2). Catalysed by phosphoglucomutase: Pgm2a (110188995), Pgm1 (110190813).

Further reactions:
  D-Glucose => D-Glucose 6-phosphate. ATP + D-Glucose <=> ADP + D-Glucose 6-phosphate (R00299, EC 2.7.1.1). Catalysed by hexokinase: Hex-C (110177801), Hex-A (110179390), Hex-t2 (110186185), Hex-t1 (110186195).
  D-Glucose 6-phosphate => D-Glucose. D-Glucose 6-phosphate + H2O <=> D-Glucose + Orthophosphate (R00303, EC 3.1.3.9). Catalysed by glucose-6-phosphatase: G6P (110185720).
  alpha,alpha-Trehalose => D-Glucose. alpha,alpha-Trehalose + H2O <=> 2 D-Glucose (R00010, EC 3.2.1.28). Catalysed by alpha,alpha-trehalase: Treh (110179244).
  D-Glucose 6-phosphate <=> D-Fructose 6-phosphate (R00771, EC 5.3.1.9). Catalysed by glucose-6-phosphate isomerase: Pgi (110178245).
  UDP-glucose + D-Glucose 6-phosphate => alpha,alpha'-Trehalose 6-phosphate. UDP-glucose + alpha-D-Glucose 6-phosphate <=> UDP + alpha,alpha'-Trehalose 6-phosphate (R02737, EC 2.4.1.15). Catalysed by trehalose 6-phosphate synthase/phosphatase: Tps1 (110186085).
  alpha,alpha'-Trehalose 6-phosphate => alpha,alpha-Trehalose. alpha,alpha'-Trehalose 6-phosphate + H2O <=> alpha,alpha-Trehalose + Orthophosphate (R02778, EC 3.1.3.12). Catalysed by trehalose 6-phosphate phosphatase: 110180301, 110180302, 110182666, 110182675; trehalose 6-phosphate synthase/phosphatase: Tps1.
  Starch <=> Dextrin + Maltose (R02112, EC 3.2.1.1). Catalysed by alpha-amylase: 110179883, Amyrel (110186649), 110189756.
  Maltose => D-Glucose. Maltose + H2O <=> 2 D-Glucose (R00028, EC 3.2.1.20). Catalysed by alpha-glucosidase: Mal-A7 (110176120), 110176132, Mal-A4 (110176142), Mal-A1 (110176153), Mal-A3 (110176164), Mal-A2 (110176173), 110179932, 110179933, Mal-B2 (110183964), Mal-B1 (110183965), 110187632.
  Maltodextrin => Maltose. Maltodextrin + H2O <=> Maltose (R11262, EC 3.2.1.1). Catalysed by alpha-amylase: 110179883, Amyrel, 110189756.
  Sucrose => D-Glucose + D-Fructose. Sucrose + H2O <=> D-Fructose + D-Glucose (R00801, EC 3.2.1.20). Catalysed by alpha-glucosidase: Mal-A7, 110176132, Mal-A4, Mal-A1, Mal-A3, Mal-A2, 110179932, 110179933, Mal-B2, Mal-B1, 110187632.
  D-Fructose => D-Fructose 6-phosphate. ATP + D-Fructose <=> ADP + D-Fructose 6-phosphate (R00760, EC 2.7.1.1). Catalysed by hexokinase: Hex-C, Hex-A, Hex-t2, Hex-t1.

Other genes on the map:
  Pgm2b (110178483): glucose 1,6-bisphosphate synthase [K15779; EC 5.4.2.2, 5.4.2.7]

Modules complete in this genome:
  Glycogen degradation, glycogen => glucose-6P (M00855)
  Glycogen biosynthesis, glucose-1P => glycogen/starch (M00854)
